One subsystem of AGORA2 Neobacillus jeddahensis DSM 28281, a genome-scale metabolic model of Neobacillus jeddahensis DSM 28281, version 2.01: 9 reactions and 11 genes.
Reactions are grouped by the subsystem they have in other AGORA2 strains.

reaction | equation | compartment | EC | gene rule | PMID
(S)-1-pyrroline-5-carboxylate:NADP+ oxidoreductase | 1-Pyrroline-5-carboxylate + 2 H2O + NADP+ ⇌ L-glutamate + H+ + NADPH | cytoplasm | - | FY468_RS13230 | -
Glutamine Synthetase | ATP + L-glutamate + Ammonium → ADP + L-glutamine + H+ + phosphate | cytoplasm | 6.3.1.2 | FY468_RS20525 | -
glutaminase | L-glutamine + H2O → L-glutamate + Ammonium | cytoplasm | 1.4.1.13, 1.4.7.1, 3.5.1.2, 3.5.1.38, 4.3.3.6, 6.3.4.2, 6.3.5.2, 6.3.5.4, 6.3.5.5 | FY468_RS03015 or FY468_RS10910 or FY468_RS10915 or FY468_RS03020 | -
glutamate dehydrogenase (NAD) | L-glutamate + H2O + NAD+ → 2-Oxoglutarate + H+ + NADH + Ammonium | cytoplasm | 1.4.1.4 | FY468_RS09015 or FY468_RS01055 | -
D-alanine transaminase | 2-Oxoglutarate + D-alanine ⇌ D-Glutamate + Pyruvate | cytoplasm | 2.6.1.21 | FY468_RS06905 | -
glutamate racemase | D-Glutamate ⇌ L-glutamate | cytoplasm | 5.1.1.3 | FY468_RS04650 | -
glutamate dehydrogenase (NADP) | L-glutamate + H2O + NADP+ ⇌ 2-Oxoglutarate + H+ + NADPH + Ammonium | cytoplasm | 1.4.1.4 | FY468_RS21380 | -
L-Glutamate:NADP+ oxidoreductase (transaminating) | 2 L-glutamate + NADP+ ⇌ 2-Oxoglutarate + L-glutamine + H+ + NADPH | cytoplasm | 1.4.1.13 | FY468_RS21380 | -
1-pyrroline-5-carboxylate dehydrogenase | L-Glutamate 5-semialdehyde + H2O + NAD+ → L-glutamate + 2 H+ + NADH | cytoplasm | 1.5.1.12 | FY468_RS13230 | -

Subsystem: Glutamate metabolism